# Vitamin B6 metabolism - Acidianus sp. HS-5
KEGG pathway acih00750
Organism: Acidianus sp. HS-5 (Prokaryotes > Archaea > Thermoproteota > Acidianus)
Projected from a reference pathway through KEGG orthologs, so not all of it need apply to this organism.
Class: Metabolism > Metabolism of cofactors and vitamins

## Reactions
D-Ribose 5-phosphate + D-Glyceraldehyde 3-phosphate + L-Glutamine => Pyridoxal phosphate. D-Ribose 5-phosphate + D-Glyceraldehyde 3-phosphate + L-Glutamine <=> Pyridoxal phosphate + L-Glutamate + 3 H2O + Orthophosphate (R10089, EC 4.3.3.6). Catalysed by pyridoxal 5'-phosphate synthase pdxS subunit: HS5_25660; pyridoxal 5'-phosphate synthase pdxT subunit: HS5_25650.
O-Phospho-4-hydroxy-L-threonine => 4-Hydroxy-L-threonine. O-Phospho-4-hydroxy-L-threonine + H2O <=> 4-Hydroxy-L-threonine + Orthophosphate (R05086, EC 4.2.3.1). Catalysed by threonine synthase: HS5_27730, HS5_00220.

## Modules complete in this genome
Pyridoxal phosphate biosynthesis, R5P + glyceraldehyde-3P + glutamine => pyridoxal-P (M00916)
